One subsystem of AGORA2 Erwinia rhapontici BIGb0435, a genome-scale metabolic model of Erwinia rhapontici BIGb0435, version 2.01: 8 reactions and 15 genes.

- Galactitol 1-phosphate + Nicotinamide adenine dinucleotide ⇌ proton + Nicotinamide adenine dinucleotide - reduced + D-Tagatose 6-phosphate in the cytosol. Galactitol-1-phosphate dehydrogenase (EC 1.1.1.251), encoded by Erwinia_rhapontici_BIGb0435__.RAST.CDS.2418.
- Water + Lactose → D-Galactose + D-glucose in the cytosol. b-galactosidase (EC 3.2.1.23), encoded by Erwinia_rhapontici_BIGb0435__.RAST.CDS.2553 or Erwinia_rhapontici_BIGb0435__.RAST.CDS.849 or Erwinia_rhapontici_BIGb0435__.RAST.CDS.4132 or Erwinia_rhapontici_BIGb0435__.RAST.CDS.2088.
- ATP + D-Galactose → ADP + D-galactopyranose 1-phosphate + proton in the cytosol. Galactokinase (EC 2.7.1.6), encoded by Erwinia_rhapontici_BIGb0435__.RAST.CDS.324.
- D-galactopyranose 1-phosphate + proton + UTP ⇌ Diphosphate + UDP-D-galactose(2-) in the cytosol. Galactose-1-Phosphate Uridylyltransferase (EC 2.7.7.10, 2.7.7.64), encoded by Erwinia_rhapontici_BIGb0435__.RAST.CDS.323.
- UDPglucose ⇌ UDP-D-galactose(2-) in the cytosol. UDPglucose 4-Epimerase (EC 5.1.3.2), encoded by Erwinia_rhapontici_BIGb0435__.RAST.CDS.2420 or Erwinia_rhapontici_BIGb0435__.RAST.CDS.692.
- D-galactopyranose 1-phosphate + UDPglucose ⇌ D-Glucose 1-phosphate + UDP-D-galactose(2-) in the cytosol. UDPglucose-Hexose-1-Phosphate Uridylyltransferase (EC 2.7.7.12), no gene assigned.
- D-Glucose 1-phosphate + proton + UTP ⇌ Diphosphate + UDPglucose in the cytosol. UTP-Glucose-1-Phosphate Uridylyltransferase (EC 2.7.7.9), encoded by Erwinia_rhapontici_BIGb0435__.RAST.CDS.1089 or Erwinia_rhapontici_BIGb0435__.RAST.CDS.691.
- D-Tagatose 1,6-biphosphate ⇌ Dihydroxyacetone phosphate + Glyceraldehyde 3-phosphate in the cytosol. Tagatose-bisphosphate aldolase (EC 4.1.2.40), encoded by Erwinia_rhapontici_BIGb0435__.RAST.CDS.2419 or Erwinia_rhapontici_BIGb0435__.RAST.CDS.2513 or Erwinia_rhapontici_BIGb0435__.RAST.CDS.2446 or Erwinia_rhapontici_BIGb0435__.RAST.CDS.2514.

Subsystem: Galactose metabolism